Organism: Glycine max
Source: MapMan bin assignment (PLAZA 5.0)

HAT histone acetyltransferase module (18):
Glyma.01G148201 LOC100526864 LOC100775655 LOC100779424 LOC100784211 LOC100791610 LOC100793513 LOC100801531 LOC100803232 LOC100805358 LOC100807100 LOC100811839 LOC100811887 LOC100812435 LOC100813942 LOC100815514 LOC100817881 LOC102665008

DUB histone deubiquitinating module (8):
LOC100796312, LOC100798460, LOC100819341, LOC100802564, LOC100500039, LOC100789632, LOC100806347, LOC100527713

SPT recruitment module (18):
- LOC100816491 (uncharacterized LOC100816491)
- LOC100819343 (uncharacterized LOC100819343)
- Glyma.16G010466
- LOC100799736 (uncharacterized LOC100799736)
- LOC100783866 (transcription initiation factor TFIID subunit 1)
- LOC100789657 (transcription initiation factor TFIID subunit 13)
- LOC100786463 (transcription initiation factor TFIID subunit 13-like)
- LOC100810002 (uncharacterized LOC100810002)
- LOC100809982 (uncharacterized LOC100809982)
- LOC100819389 (transformation/transcription domain-associated protein)
- LOC100803746 (uncharacterized LOC100803746)
- LOC100811524 (uncharacterized LOC100811524)
- LOC100780733 (transcription initiation factor TFIID subunit 1)
- LOC100817344 (uncharacterized LOC100817344)
- LOC100814582 (protein PHYTOCHROME-DEPENDENT LATE-FLOWERING)
- LOC100796504 (transcription initiation factor TFIID subunit 13-like)
- LOC100800422 (transformation/transcription domain-associated protein)
- LOC100810803 (protein PHYTOCHROME-DEPENDENT LATE-FLOWERING)

Component CHR5 (2):
- LOC100808039 (protein CHROMATIN REMODELING 5)
- LOC100792398 (protein CHROMATIN REMODELING 5)

MapMan bin: RNA biosynthesis > RNA polymerase II-dependent transcription > transcription co-activation > SAGA complex
Identifier: 15.3.4.3
Parent bin: RNA biosynthesis > RNA polymerase II-dependent transcription > transcription co-activation
Child terms with annotated genes: RNA biosynthesis > RNA polymerase II-dependent transcription > transcription co-activation > SAGA complex > HAT histone acetyltransferase module (18); RNA biosynthesis > RNA polymerase II-dependent transcription > transcription co-activation > SAGA complex > DUB histone deubiquitinating module (8); RNA biosynthesis > RNA polymerase II-dependent transcription > transcription co-activation > SAGA complex > SPT recruitment module (18); RNA biosynthesis > RNA polymerase II-dependent transcription > transcription co-activation > SAGA complex > component CHR5 (2)
